EMBL GEMs actinobacterium LLX17: Carbohydrates and related molecules
Organism: actinobacterium LLX17
5 reactions and 2 genes.
The model file names no subsystems; reactions are grouped by the subsystem or pathway that their identifiers have in BiGG, VMH, KEGG or MetaCyc, so a group may be only a fragment of its pathway.

reaction | equation | compartment | EC | gene rule | PMID
Aldehyde dehydrogenase  propanal  NAD | H2O + NAD+ + Propanal => 2 H+ + NADH + Propionate (n-C3:0) | cytosol | - | WP_051339023.1 | -
Arabinose reductase | L-Arabinose + H+ + NADPH <=> NADP+ + L Arabinitol | cytosol | 1.1.1.2, 1.1.1.21 | WP_023645221.1 | -
Inositol catabolic reactions  lumped | ATP + 2-Inosose => ADP + Dihydroxyacetone phosphate + 2 H+ + Malonate semialdehyde | cytosol | - | - | -
Methyl cis aconitase | 2-Methylcitrate <=> Methylisocitrate | cytosol | - | - | -
B phosphoglucomutase | Beta D glucose 6 phosphate <=> Beta D Glucose 1 phosphate | cytosol | 5.4.2.6 | - | -

Genes: WP_051339023.1, WP_023645221.1